Momilactone biosynthesis

Organism: Triticum dicoccoides
Source: Plant Reactome R-TDI-1119308; GO: diterpene phytoalexin biosynthetic process (GO:0051502)

Inferred computationally, by protein orthology, from the curated rice pathway; names of forms and residue numbers follow that pathway's proteins.

Parent pathway: Secondary metabolism

Steps:

Step 1. 9beta-pimara-7,15-diene->3beta-Hydroxy-9beta-pimara-7,15-diene-19,6beta-olide
Equation: 9beta-pimara-7,15-diene → 3beta-Hydroxy-9beta-pimara-7,15-diene-19,6beta-olide
Location: plastid stroma
Enzyme or catalyst: Homologues of cytochrome P450 (LOC_OS04G10160.1), aromatase activity (EC 1.14.14.14)
Where:
  Homologues of cytochrome P450 (LOC_OS04G10160.1) = any of LOC119353082, TRIDC2AG002830

Genes (2): LOC119353082, TRIDC2AG002830